# gene30370-v1.0-hybrid targets

Organism: Fragaria vesca
Source: PlantRegMap
Method: promoter scan with the factor's binding motif, no further support

Genes with the motif in their promoter (301):
gene19081-v1.0-hybrid gene01440-v1.0-hybrid gene11065-v1.0-hybrid gene26151-v1.0-hybrid gene24779-v1.0-hybrid gene19082-v1.0-hybrid gene04782-v1.0-hybrid gene15337-v1.0-hybrid gene03597-v1.0-hybrid gene12731-v1.0-hybrid gene25063-v1.0-hybrid gene11140-v1.0-hybrid gene17950-v1.0-hybrid gene23228-v1.0-hybrid gene16487-v1.0-hybrid gene23980-v1.0-hybrid gene20601-v1.0-hybrid gene29431-v1.0-hybrid gene17946-v1.0-hybrid gene18853-v1.0-hybrid gene10718-v1.0-hybrid gene13012-v1.0-hybrid gene12915-v1.0-hybrid gene24578-v1.0-hybrid gene18804-v1.0-hybrid
gene29440-v1.0-hybrid gene22237-v1.0-hybrid gene29654-v1.0-hybrid gene26879-v1.0-hybrid gene21681-v1.0-hybrid gene10192-v1.0-hybrid gene28179-v1.0-hybrid gene25717-v1.0-hybrid gene28156-v1.0-hybrid gene23490-v1.0-hybrid gene02066-v1.0-hybrid gene29345-v1.0-hybrid gene27479-v1.0-hybrid gene03646-v1.0-hybrid gene28927-v1.0-hybrid gene29733-v1.0-hybrid gene03809-v1.0-hybrid gene21367-v1.0-hybrid gene24443-v1.0-hybrid gene02383-v1.0-hybrid gene25116-v1.0-hybrid gene34264-v1.0-hybrid gene27179-v1.0-hybrid gene10329-v1.0-hybrid gene11113-v1.0-hybrid
gene07939-v1.0-hybrid gene10960-v1.0-hybrid gene16232-v1.0-hybrid gene10620-v1.0-hybrid gene19766-v1.0-hybrid gene11706-v1.0-hybrid gene11969-v1.0-hybrid gene26096-v1.0-hybrid gene02593-v1.0-hybrid gene09235-v1.0-hybrid gene03798-v1.0-hybrid gene03446-v1.0-hybrid gene08245-v1.0-hybrid gene09710-v1.0-hybrid gene11763-v1.0-hybrid gene08702-v1.0-hybrid gene12755-v1.0-hybrid gene09386-v1.0-hybrid gene30159-v1.0-hybrid gene09156-v1.0-hybrid gene15656-v1.0-hybrid gene29886-v1.0-hybrid gene28498-v1.0-hybrid gene28306-v1.0-hybrid gene12077-v1.0-hybrid
gene06788-v1.0-hybrid gene14883-v1.0-hybrid gene11173-v1.0-hybrid gene27933-v1.0-hybrid gene29995-v1.0-hybrid gene26389-v1.0-hybrid gene03264-v1.0-hybrid gene06564-v1.0-hybrid gene17593-v1.0-hybrid gene03759-v1.0-hybrid gene30449-v1.0-hybrid gene06681-v1.0-hybrid gene00769-v1.0-hybrid gene25338-v1.0-hybrid gene15939-v1.0-hybrid gene35186-v1.0-hybrid gene10958-v1.0-hybrid gene19907-v1.0-hybrid gene07068-v1.0-hybrid gene20273-v1.0-hybrid gene30252-v1.0-hybrid gene26222-v1.0-hybrid gene26291-v1.0-hybrid gene11013-v1.0-hybrid gene08603-v1.0-hybrid
gene16701-v1.0-hybrid gene04567-v1.0-hybrid gene02129-v1.0-hybrid gene24412-v1.0-hybrid gene03168-v1.0-hybrid gene14599-v1.0-hybrid gene11012-v1.0-hybrid gene11400-v1.0-hybrid gene25434-v1.0-hybrid gene18850-v1.0-hybrid gene05273-v1.0-hybrid gene20918-v1.0-hybrid gene12916-v1.0-hybrid gene15674-v1.0-hybrid gene19601-v1.0-hybrid gene06390-v1.0-hybrid gene10915-v1.0-hybrid gene01933-v1.0-hybrid gene23354-v1.0-hybrid gene07452-v1.0-hybrid gene08682-v1.0-hybrid gene07935-v1.0-hybrid gene12787-v1.0-hybrid gene12089-v1.0-hybrid gene11146-v1.0-hybrid
gene05614-v1.0-hybrid gene10418-v1.0-hybrid gene06692-v1.0-hybrid gene02776-v1.0-hybrid gene24179-v1.0-hybrid gene00141-v1.0-hybrid gene02067-v1.0-hybrid gene24893-v1.0-hybrid gene31637-v1.0-hybrid gene27624-v1.0-hybrid gene19994-v1.0-hybrid gene22184-v1.0-hybrid gene28053-v1.0-hybrid gene21457-v1.0-hybrid gene12018-v1.0-hybrid gene16726-v1.0-hybrid gene15597-v1.0-hybrid gene16397-v1.0-hybrid gene21632-v1.0-hybrid gene25339-v1.0-hybrid gene18354-v1.0-hybrid gene20976-v1.0-hybrid gene03330-v1.0-hybrid gene14798-v1.0-hybrid gene05923-v1.0-hybrid
gene21110-v1.0-hybrid gene12634-v1.0-hybrid gene10128-v1.0-hybrid gene21641-v1.0-hybrid gene24793-v1.0-hybrid gene12541-v1.0-hybrid gene02387-v1.0-hybrid gene10626-v1.0-hybrid gene26401-v1.0-hybrid gene13611-v1.0-hybrid gene18356-v1.0-hybrid gene29735-v1.0-hybrid gene16416-v1.0-hybrid gene29127-v1.0-hybrid gene14509-v1.0-hybrid gene00311-v1.0-hybrid gene32071-v1.0-hybrid gene32324-v1.0-hybrid gene29795-v1.0-hybrid gene02526-v1.0-hybrid gene27963-v1.0-hybrid gene11469-v1.0-hybrid gene05340-v1.0-hybrid gene25888-v1.0-hybrid gene09023-v1.0-hybrid
gene30971-v1.0-hybrid gene00871-v1.0-hybrid gene14303-v1.0-hybrid gene20738-v1.0-hybrid gene12788-v1.0-hybrid gene27326-v1.0-hybrid gene05098-v1.0-hybrid gene25649-v1.0-hybrid gene06030-v1.0-hybrid gene11141-v1.0-hybrid gene12635-v1.0-hybrid gene01961-v1.0-hybrid gene01442-v1.0-hybrid gene20472-v1.0-hybrid gene34399-v1.0-hybrid gene14614-v1.0-hybrid gene30231-v1.0-hybrid gene03873-v1.0-hybrid gene05089-v1.0-hybrid gene19612-v1.0-hybrid gene13801-v1.0-hybrid gene25450-v1.0-hybrid gene32474-v1.0-hybrid gene03445-v1.0-hybrid gene34005-v1.0-hybrid
gene28903-v1.0-hybrid gene25773-v1.0-hybrid gene08953-v1.0-hybrid gene14781-v1.0-hybrid gene01934-v1.0-hybrid gene26397-v1.0-hybrid gene23136-v1.0-hybrid gene02605-v1.0-hybrid gene30392-v1.0-hybrid gene09854-v1.0-hybrid gene32214-v1.0-hybrid gene29769-v1.0-hybrid gene05637-v1.0-hybrid gene03163-v1.0-hybrid gene18278-v1.0-hybrid gene13568-v1.0-hybrid gene17524-v1.0-hybrid gene27962-v1.0-hybrid gene01869-v1.0-hybrid gene13545-v1.0-hybrid gene08845-v1.0-hybrid gene02190-v1.0-hybrid gene22181-v1.0-hybrid gene27059-v1.0-hybrid gene14780-v1.0-hybrid
gene00226-v1.0-hybrid gene11138-v1.0-hybrid gene05736-v1.0-hybrid gene29399-v1.0-hybrid gene26388-v1.0-hybrid gene00583-v1.0-hybrid gene02189-v1.0-hybrid gene07531-v1.0-hybrid gene02148-v1.0-hybrid gene26133-v1.0-hybrid gene09480-v1.0-hybrid gene24068-v1.0-hybrid gene14887-v1.0-hybrid gene00401-v1.0-hybrid gene10619-v1.0-hybrid gene27790-v1.0-hybrid gene27320-v1.0-hybrid gene08924-v1.0-hybrid gene01441-v1.0-hybrid gene01986-v1.0-hybrid gene18595-v1.0-hybrid gene25716-v1.0-hybrid gene18807-v1.0-hybrid gene18098-v1.0-hybrid gene10077-v1.0-hybrid
gene15066-v1.0-hybrid gene17287-v1.0-hybrid gene20185-v1.0-hybrid gene18212-v1.0-hybrid gene14302-v1.0-hybrid gene31602-v1.0-hybrid gene05274-v1.0-hybrid gene10096-v1.0-hybrid gene00945-v1.0-hybrid gene06584-v1.0-hybrid gene23478-v1.0-hybrid gene16231-v1.0-hybrid gene26507-v1.0-hybrid gene20067-v1.0-hybrid gene27623-v1.0-hybrid gene22920-v1.0-hybrid gene28459-v1.0-hybrid gene22100-v1.0-hybrid gene25256-v1.0-hybrid gene28009-v1.0-hybrid gene09382-v1.0-hybrid gene30145-v1.0-hybrid gene05924-v1.0-hybrid gene09022-v1.0-hybrid gene21448-v1.0-hybrid
gene34974-v1.0-hybrid gene27665-v1.0-hybrid gene02696-v1.0-hybrid gene20655-v1.0-hybrid gene24478-v1.0-hybrid gene24401-v1.0-hybrid gene01618-v1.0-hybrid gene14105-v1.0-hybrid gene26138-v1.0-hybrid gene12660-v1.0-hybrid gene23657-v1.0-hybrid gene32405-v1.0-hybrid gene14274-v1.0-hybrid gene08531-v1.0-hybrid gene14126-v1.0-hybrid gene32350-v1.0-hybrid gene22501-v1.0-hybrid gene11705-v1.0-hybrid gene21353-v1.0-hybrid gene17284-v1.0-hybrid gene00623-v1.0-hybrid gene15171-v1.0-hybrid gene26024-v1.0-hybrid gene20979-v1.0-hybrid gene08615-v1.0-hybrid
gene15203-v1.0-hybrid
